Riboflavin metabolism - Oxynema aestuarii
KEGG pathway oxy00740
Organism: Oxynema aestuarii (Prokaryotes > Bacteria > Cyanobacteriota > Oxynema)
Genes are placed on KEGG's reference pathway by orthology. The organism may not use every step.
Class: Metabolism > Metabolism of cofactors and vitamins

[Riboflavin biosynthesis, plants and bacteria, GTP => riboflavin/FMN/FAD (module M00125, partly present)]
(1) GTP => 2,5-Diamino-6-(5-phospho-D-ribosylamino)pyrimidin-4(3H)-one. GTP + 4 H2O <=> Formate + 2,5-Diamino-6-(5-phospho-D-ribosylamino)pyrimidin-4(3H)-one + 2 Orthophosphate (R00425, EC 3.5.4.25). Catalysed by 3,4-dihydroxy 2-butanone 4-phosphate synthase / GTP cyclohydrolase II: ribA (HCG48_06820).
(2) 2,5-Diamino-6-(5-phospho-D-ribosylamino)pyrimidin-4(3H)-one => 5-Amino-6-(5'-phosphoribosylamino)uracil. 2,5-Diamino-6-(5-phospho-D-ribosylamino)pyrimidin-4(3H)-one + H2O <=> 5-Amino-6-(5'-phosphoribosylamino)uracil + Ammonia (R03459, EC 3.5.4.26). Catalysed by diaminohydroxyphosphoribosylaminopyrimidine deaminase / 5-amino-6-(5-phosphoribosylamino)uracil reductase: ribD (HCG48_02110).
(3) 5-Amino-6-(5'-phosphoribosylamino)uracil => 5-Amino-6-(5'-phospho-D-ribitylamino)uracil. 5-Amino-6-(5'-phospho-D-ribitylamino)uracil + NADP+ <=> 5-Amino-6-(5'-phosphoribosylamino)uracil + NADPH + H+ (R03458, EC 1.1.1.193). Catalysed by diaminohydroxyphosphoribosylaminopyrimidine deaminase / 5-amino-6-(5-phosphoribosylamino)uracil reductase: ribD.
(4) 5-Amino-6-(5'-phospho-D-ribitylamino)uracil => 5-Amino-6-(1-D-ribitylamino)uracil. Reaction R07280. No gene is listed for this step.
(5) New starting compound: D-Ribulose 5-phosphate => L-3,4-Dihydroxybutan-2-one 4-phosphate. D-Ribulose 5-phosphate <=> L-3,4-Dihydroxybutan-2-one 4-phosphate + Formate (R07281, EC 4.1.99.12). Catalysed by 3,4-dihydroxy 2-butanone 4-phosphate synthase / GTP cyclohydrolase II: ribA.
(6) 5-Amino-6-(1-D-ribitylamino)uracil + L-3,4-Dihydroxybutan-2-one 4-phosphate => 6,7-Dimethyl-8-(D-ribityl)lumazine. 5-Amino-6-(1-D-ribitylamino)uracil + L-3,4-Dihydroxybutan-2-one 4-phosphate <=> 6,7-Dimethyl-8-(D-ribityl)lumazine + 2 H2O + Orthophosphate (R04457, EC 2.5.1.78). Catalysed by 6,7-dimethyl-8-ribityllumazine synthase: HCG48_20705.
(7) 6,7-Dimethyl-8-(D-ribityl)lumazine => Riboflavin. 2 6,7-Dimethyl-8-(D-ribityl)lumazine <=> Riboflavin + 5-Amino-6-(1-D-ribitylamino)uracil (R00066, EC 2.5.1.9). Catalysed by riboflavin synthase: HCG48_16125.
(8) Riboflavin => FMN. ATP + Riboflavin <=> ADP + FMN (R00549, EC 2.7.1.26). Catalysed by riboflavin kinase / FMN adenylyltransferase: HCG48_24075.
(9) FMN => FAD. ATP + FMN <=> Diphosphate + FAD (R00161, EC 2.7.7.2). Catalysed by riboflavin kinase / FMN adenylyltransferase: HCG48_24075.

[Further reactions]
  Dimethylallyl phosphate + Reduced FMN => Prenylated FMNH2. Dimethylallyl phosphate + Reduced FMN <=> Prenylated FMNH2 + Orthophosphate (R11225, EC 2.5.1.129). Catalysed by flavin prenyltransferase: HCG48_06655.
  Dimethylallyl diphosphate => Dimethylallyl phosphate. Dimethylallyl diphosphate + H2O <=> Dimethylallyl phosphate + Orthophosphate (R12896, EC 3.6.1.-). Catalysed by ADP-ribose diphosphatase: HCG48_11770, HCG48_17365; phosphatase NudJ: HCG48_11220.

[Compounds on the reference map, across all species]
FAD; GTP; FMN; D-Ribulose 5-phosphate; Dimethylallyl diphosphate; Riboflavin; Ribitol; Reduced riboflavin; 5-Amino-6-(5'-phosphoribosylamino)uracil; 2,5-Diamino-6-(5-phospho-D-ribosylamino)pyrimidin-4(3H)-one; FADH2; Prenol; Lumichrome; Reduced FMN; Dimethylbenzimidazole; 6,7-Dimethyl-8-(D-ribityl)lumazine; 5-Amino-6-(5'-phospho-D-ribitylamino)uracil; 5-Amino-6-(1-D-ribitylamino)uracil; 7-Hydroxy-6-methyl-8-ribityllumazine; L-3,4-Dihydroxybutan-2-one 4-phosphate; 2-Amino-5-formylamino-6-(5-phospho-D-ribosylamino)pyrimidin-4(3H)-one; 2,5-Diamino-6-(5-phospho-D-ribitylamino)pyrimidin-4(3H)-one; Dimethylallyl phosphate; Prenylated FMNH2

[Related pathways]
  Pentose phosphate pathway; Pentose and glucuronate interconversions; Purine metabolism; Porphyrin metabolism; Terpenoid backbone biosynthesis
